5-aminoimidazole ribonucleotide biosynthesis I

Organism: Ricinus communis
Source: CastorbeanCyc enzyme list, placed on PMN pathways by enzyme name (computationally predicted pathway/genome database)

Reaction steps:
1. 5-phospho-α-D-ribose 1-diphosphate + L-glutamine + H2O => 5-phospho-β-D-ribosylamine + diphosphate + L-glutamate (EC 2.4.2.14; PRPPAMIDOTRANS-RXN)
   enzyme: amidophosphoribosyltransferase, encoded by 30131.T000299
2. 5-phospho-β-D-ribosylamine + ATP + glycine => H+ + ADP + phosphate + N1-(5-phospho-β-D-ribosyl)glycinamide (EC 6.3.4.13; GLYRIBONUCSYN-RXN)
   no enzyme is linked to this step in the database
3. an N10-formyltetrahydrofolate + N1-(5-phospho-β-D-ribosyl)glycinamide => a tetrahydrofolate + N2-formyl-N1-(5-phospho-β-D-ribosyl)glycinamide + H+ (EC 2.1.2.2; GART-RXN)
   enzyme: phosphoribosylglycinamide formyltransferase, encoded by 27613.T000015
4. ATP + N2-formyl-N1-(5-phospho-β-D-ribosyl)glycinamide + L-glutamine + H2O => H+ + L-glutamate + ADP + phosphate + 2-(formamido)-N1-(5-phospho-β-D-ribosyl)acetamidine (EC 6.3.5.3; FGAMSYN-RXN)
   enzyme: phosphoribosylformylglycinamide synthetase, encoded by 47100.T000001, 48549.T000001, 28429.T000002, 30143.T000011
5. ATP + 2-(formamido)-N1-(5-phospho-β-D-ribosyl)acetamidine => H+ + ADP + phosphate + 5-amino-1-(5-phospho-β-D-ribosyl)imidazole (EC 6.3.3.1; AIRS-RXN)
   enzyme: phosphoribosylformylglycinamide cyclo-ligase, encoded by 30076.T000250

Genes (7): 30131.T000299, 27613.T000015, 47100.T000001, 48549.T000001, 28429.T000002, 30143.T000011, 30076.T000250

Identifier: PWY-6121
Pathway class: 5-Aminoimidazole Ribonucleotide Biosynthesis
Part of: superpathway of purine nucleotides de novo biosynthesis I
Linked pathways: glycine -> glycine biosynthesis I; 5-amino-1-(5-phospho-β-D-ribosyl)imidazole -> inosine-5'-phosphate biosynthesis I
Evidence in the reference record: experimental

Summary (from the reference record of this pathway):
5-amino-1-(5-phospho-β-D-ribosyl)imidazole (AIR) is a key intermediate in the biosynthesis of purine nocleotides and thiamine. It is synthesized from 5-phospho-α-D-ribose 1-diphosphate (PRPP) in 5 steps, catalyzed by the enzymes amidophosphoribosyl transferase, phosphoribosylamine-glycine ligase, phosphoribosylglycinamide formyltransferase, phosphoribosylformylglycinamide synthetase and phosphoribosylformylglycinamide cyclo-ligase. The pathway is highly conserved among organisms, but its regulation and the organization of the genes encoding the enzymes vary. Regulation of the pathway has been well studied in microbes such as Escherichia coli, Bacillus subtilis and Saccharomyces cerevisiae, but little is known about its regulation in higher eukaryotes [PMID 8938402]. Some organisms, such as the mycoplasmas, do not biosynthesize purine and pyrimidine bases de novo and must rely on salvage pathways [PMID 11737647].
